A KEGG organism pathway
Organism: Bacteroides eggerthii (Prokaryotes > Bacteria > Bacteroidota > Bacteroides)
The steps and any description are KEGG's general ones. This genome's genes are matched to them by orthology.

Reaction sequence 1
1) Pyruvate => (S)-2-Acetolactate. (S)-2-Acetolactate + CO2 <=> 2 Pyruvate (R00226, EC 2.2.1.6). Catalysed by acetolactate synthase I/II/III large subunit: ilvG (INE88_00981); acetolactate synthase I/III small subunit: ilvH (INE88_00980).
2) (S)-2-Acetolactate <=> 3-Hydroxy-3-methyl-2-oxobutanoic acid (R05071, EC 1.1.1.86). Catalysed by ketol-acid reductoisomerase: INE88_00978.
3) 3-Hydroxy-3-methyl-2-oxobutanoic acid <=> (R)-2,3-Dihydroxy-3-methylbutanoate. (R)-2,3-Dihydroxy-3-methylbutanoate + NADP+ <=> 3-Hydroxy-3-methyl-2-oxobutanoic acid + NADPH + H+ (R04440, EC 1.1.1.86). Catalysed by ketol-acid reductoisomerase: INE88_00978.
Alternative to steps 2-3: (S)-2-Acetolactate => (R)-2,3-Dihydroxy-3-methylbutanoate. (R)-2,3-Dihydroxy-3-methylbutanoate + NADP+ <=> (S)-2-Acetolactate + NADPH + H+ (R04439, EC 1.1.1.86). Catalysed by ketol-acid reductoisomerase: INE88_00978.
4) (R)-2,3-Dihydroxy-3-methylbutanoate => 3-Methyl-2-oxobutanoic acid. (R)-2,3-Dihydroxy-3-methylbutanoate <=> 3-Methyl-2-oxobutanoic acid + H2O (R04441, EC 4.2.1.9). Catalysed by dihydroxy-acid dehydratase: ilvD (INE88_00982).
5) 3-Methyl-2-oxobutanoic acid => L-Valine. L-Valine + 2-Oxoglutarate <=> 3-Methyl-2-oxobutanoic acid + L-Glutamate (R01214, EC 2.6.1.42). Catalysed by branched-chain amino acid aminotransferase: ilvE (INE88_01254).
6) New starting compound: 2-Oxobutanoate => (S)-2-Aceto-2-hydroxybutanoate. Pyruvate + 2-Oxobutanoate <=> (S)-2-Aceto-2-hydroxybutanoate + CO2 (R08648, EC 2.2.1.6). Catalysed by acetolactate synthase I/II/III large subunit: ilvG; acetolactate synthase I/III small subunit: ilvH.
7) (S)-2-Aceto-2-hydroxybutanoate <=> (R)-3-Hydroxy-3-methyl-2-oxopentanoate (R05069, EC 1.1.1.86). Catalysed by ketol-acid reductoisomerase: INE88_00978.
8) (R)-3-Hydroxy-3-methyl-2-oxopentanoate <=> (R)-2,3-Dihydroxy-3-methylpentanoate. (R)-2,3-Dihydroxy-3-methylpentanoate + NADP+ <=> (R)-3-Hydroxy-3-methyl-2-oxopentanoate + NADPH + H+ (R05068, EC 1.1.1.86). Catalysed by ketol-acid reductoisomerase: INE88_00978.
9) (R)-2,3-Dihydroxy-3-methylpentanoate => (S)-3-Methyl-2-oxopentanoic acid. (R)-2,3-Dihydroxy-3-methylpentanoate <=> (S)-3-Methyl-2-oxopentanoic acid + H2O (R05070, EC 4.2.1.9). Catalysed by dihydroxy-acid dehydratase: ilvD.
10) (S)-3-Methyl-2-oxopentanoic acid => L-Isoleucine. L-Isoleucine + 2-Oxoglutarate <=> (S)-3-Methyl-2-oxopentanoic acid + L-Glutamate (R02199, EC 2.6.1.42). Catalysed by branched-chain amino acid aminotransferase: ilvE.

Reaction sequence 2
1) Pyruvate => (R)-2-Methylmalate. Acetyl-CoA + Pyruvate + H2O <=> (R)-2-Methylmalate + CoA (R07399, EC 2.3.3.21). Catalysed by (R)-citramalate synthase: leuA_1 (INE88_00725).
2) (R)-2-Methylmalate => 2-Methylmaleate. (R)-2-Methylmalate <=> 2-Methylmaleate + H2O (R03896, EC 4.2.1.35). Catalysed by 3-isopropylmalate/(R)-2-methylmalate dehydratase large subunit: leuC (INE88_00727); 3-isopropylmalate/(R)-2-methylmalate dehydratase small subunit: leuD1 (INE88_00726).
3) 2-Methylmaleate => D-erythro-3-Methylmalate. 2-Methylmaleate + H2O <=> D-erythro-3-Methylmalate (R03898, EC 4.2.1.35). Catalysed by 3-isopropylmalate/(R)-2-methylmalate dehydratase large subunit: leuC; 3-isopropylmalate/(R)-2-methylmalate dehydratase small subunit: leuD1.
4) D-erythro-3-Methylmalate => 2-Oxobutanoate. 2-Oxobutanoate + CO2 + NADH + H+ <=> D-erythro-3-Methylmalate + NAD+ (R00994, EC 1.1.1.85). Catalysed by 3-isopropylmalate dehydrogenase: leuB (INE88_00723).

Reaction sequence 3
1) 3-Methyl-2-oxobutanoic acid + Acetyl-CoA => alpha-Isopropylmalate. alpha-Isopropylmalate + CoA <=> Acetyl-CoA + 3-Methyl-2-oxobutanoic acid + H2O (R01213, EC 2.3.3.13). Catalysed by 2-isopropylmalate synthase: leuA_2 (INE88_00728).
2) alpha-Isopropylmalate <=> (2R,3S)-3-Isopropylmalate. alpha-Isopropylmalate <=> 2-Isopropylmaleate + H2O (R03968, EC 4.2.1.33). Catalysed by 3-isopropylmalate/(R)-2-methylmalate dehydratase large subunit: leuC; 3-isopropylmalate/(R)-2-methylmalate dehydratase small subunit: leuD1. Then: (2R,3S)-3-Isopropylmalate <=> 2-Isopropylmaleate + H2O (R04001, EC 4.2.1.33). Catalysed by 3-isopropylmalate/(R)-2-methylmalate dehydratase large subunit: leuC; 3-isopropylmalate/(R)-2-methylmalate dehydratase small subunit: leuD1.
3) (2R,3S)-3-Isopropylmalate => 4-Methyl-2-oxopentanoate. (2R,3S)-3-Isopropylmalate + NAD+ <=> (2S)-2-Isopropyl-3-oxosuccinate + NADH + H+ (R04426, EC 1.1.1.85). Catalysed by 3-isopropylmalate dehydrogenase: leuB. Then: 4-Methyl-2-oxopentanoate + CO2 <=> (2S)-2-Isopropyl-3-oxosuccinate (R01652). Non-enzymatic.

Further reactions
L-Leucine <=> 4-Methyl-2-oxopentanoate. L-Leucine + 2-Oxoglutarate <=> 4-Methyl-2-oxopentanoate + L-Glutamate (R01090, EC 2.6.1.42). Catalysed by branched-chain amino acid aminotransferase: ilvE.

The pathway described above: Valine, leucine and isoleucine biosynthesis - Bacteroides eggerthii
KEGG pathway beg00290
Class: Metabolism > Amino acid metabolism

Modules complete in this genome
Valine/isoleucine biosynthesis, pyruvate => valine / 2-oxobutanoate => isoleucine (M00019)
Isoleucine biosynthesis, pyruvate => 2-oxobutanoate (M00535)
Leucine biosynthesis, 2-oxoisovalerate => 2-oxoisocaproate (M00432)
